Exopolysaccharide biosynthesis - Treponema sp. OMZ 838
KEGG pathway trm00543
Organism: Treponema sp. OMZ 838 (Prokaryotes > Bacteria > Spirochaetota > Treponema)
The steps and any description are KEGG's general ones. This genome's genes are matched to them by orthology.
Class: Metabolism > Glycan biosynthesis and metabolism

## Genes
* JO41_10890: alginate O-acetyltransferase [K19294]
